Organism: Levilactobacillus brevis LMT1-73, genome GCF_003813165.1 (Bacilli); 11 of 11 orthologous groups of one pathway present.

- MurA, UDP-N-acetylglucosamine enolpyruvyl transferase (COG0766; EC 2.5.1.7): EGU21_RS04915 (WP_024525692.1, 428 aa), EGU21_RS06255 (WP_024525522.1, 435 aa)
- MurB, UDP-N-acetylmuramate dehydrogenase (COG0812; 1.3.1.98): EGU21_RS05870 (WP_011667456.1, 304 aa)
- MurC, UDP-N-acetylmuramate-alanine ligase (COG0773; EC 6.3.2.8): EGU21_RS07010 (WP_011667810.1, 443 aa)
- MurD, UDP-N-acetylmuramoylalanine-D-glutamate ligase (COG0771; EC 6.3.2.9): EGU21_RS09795 (WP_164475126.1, 459 aa)
- MurE, UDP-N-acetylmuramyl tripeptide synthase (COG0769; EC 6.3.2.13): EGU21_RS02695 (WP_123830899.1, 504 aa), EGU21_RS06175 (WP_024525526.1, 449 aa)
- MurF, UDP-N-acetylmuramyl pentapeptide synthase (COG0770; EC 6.3.2.10): EGU21_RS05000 (WP_011667287.1, 461 aa)
- Rfe, UDP-N-acetylmuramyl pentapeptide phosphotransferase/UDP-N-acetylglucosamine-1-phosphate transferase (COG0472; EC 2.7.8.13): EGU21_RS05585 (WP_011667399.1, 364 aa), EGU21_RS09800 (WP_024526745.1, 322 aa)
- MurG, UDP-N-acetylglucosamine:LPS N-acetylglucosamine transferase (COG0707; EC 2.4.1.227): EGU21_RS09790 (WP_039107520.1, 364 aa)
- MurI, Glutamate racemase (COG0796; EC 5.1.1.3): EGU21_RS06560 (WP_039105156.1, 276 aa)
- DdlA, D-alanine-D-alanine ligase (COG1181; EC 6.3.2.4): EGU21_RS06295 (WP_039105113.1, 380 aa)
- Alr, Alanine racemase (COG0787; EC 5.1.1.1): EGU21_RS05020 (WP_021742942.1, 373 aa)

Pathway or system: Mureine biosynthesis.
